NAD(+) biosynthesis in Oxynema acuminatum PCC 6304

Class: Cofactor biosynthesis. Proteins placed by automatic annotation (unreviewed entries).

Sub-pathway: iminoaspartate from L-aspartate (oxidase route)
Step 1 of 1: L-aspartate oxidase (EC 1.4.3.16). Genes: Oscil6304_3112 (K9TKZ1)
  L-aspartate + O2 = iminosuccinate + H2O2 [RHEA:25876]

Sub-pathway: nicotinate D-ribonucleotide from nicotinate
Step 1 of 1: nicotinate phosphoribosyltransferase (EC 6.3.4.21). Genes: Oscil6304_4558 (K9TNT8)
  5-phospho-alpha-D-ribose 1-diphosphate + nicotinate + ATP + H2O = nicotinate beta-D-ribonucleotide + ADP + phosphate + diphosphate [RHEA:36163]

Sub-pathway: quinolinate from iminoaspartate
Step 1 of 1: quinolinate synthase (EC 2.5.1.72). Genes: nadA (Oscil6304_3069, K9TIH8)
  iminosuccinate + dihydroxyacetone phosphate = quinolinate + phosphate + 2 H2O + H(+) [RHEA:25888]

Sub-pathway: nicotinate D-ribonucleotide from quinolinate
Step 1 of 1: nicotinate-nucleotide diphosphorylase (carboxylating) (EC 2.4.2.19). Genes: Oscil6304_1800 (K9TGF8)
  nicotinate beta-D-ribonucleotide + CO2 + diphosphate = quinolinate + 5-phospho-alpha-D-ribose 1-diphosphate + 2 H(+) [RHEA:12733]

Sub-pathway: deamido-NAD(+) from nicotinate D-ribonucleotide
Step 1 of 1: nicotinate-nucleotide adenylyltransferase (EC 2.7.7.18). Genes: nadD (Oscil6304_0602, K9TBU9), nadD (Oscil6304_4559, K9TPY7)
  nicotinate beta-D-ribonucleotide + ATP + H(+) = deamido-NAD(+) + diphosphate [RHEA:22860]

Sub-pathway: NAD(+) from deamido-NAD(+) (L-Gln route)
Step 1 of 1: NAD(+) synthase (glutamine-hydrolyzing) (EC 6.3.5.1). Genes: nadE (Oscil6304_4561, K9TPI1)
  deamido-NAD(+) + L-glutamine + ATP + H2O = L-glutamate + AMP + diphosphate + NAD(+) + H(+) [RHEA:24384]
